GMP biosynthesis in Boudabousia liubingyangii

Class: Purine metabolism. Proteins placed by automatic annotation (unreviewed entries).

Sub-pathway: GMP from XMP (L-Gln route)
Step 1 of 1: GMP synthase (glutamine-hydrolyzing) (EC 6.3.5.2). Genes: guaA (BSR29_07960, A0A1Q5PJR0)
  XMP + L-glutamine + ATP + H2O = GMP + L-glutamate + AMP + diphosphate + 2 H(+) [RHEA:11680]
